Pyrimidine degradation in Methylomagnum ishizawai RS11D-Pr

Genome GCF_019670005.1 (Gammaproteobacteria); 5 of 7 orthologous groups present.

- SsuD, Pyrimidine monooxygenase RutA (COG2141; EC 1.14.99.46): K5658_RS00500 (WP_221065042.1, 372 aa), K5658_RS00515 (WP_221065045.1, 380 aa), K5658_RS21655 (WP_221067133.1, 451 aa)
  (1) uracil + FMNH2 + NADH + O2 = (Z)-3-ureidoacrylate + FMN + NAD(+) + H2O + H(+). (2) thymine + FMNH2 + NADH + O2 = (Z)-2-methylureidoacrylate + FMN + NAD(+) + H2O + H(+)
- PncA, Ureidoacrylate amidohydrolase (COG1335; EC 3.5.1.110): K5658_RS14100 (WP_221063759.1, 187 aa), K5658_RS21985 (WP_221067329.1, 207 aa)
  (1) (Z)-3-ureidoacrylate + H2O + H(+) = (Z)-3-aminoacrylate + NH4(+) + CO2. (2) (Z)-2-methylureidoacrylate + H2O + H(+) = (Z)-2-methylaminoacrylate + NH4(+) + CO2
- RidA, Enamine deaminase RidA (COG0251; EC 3.5.99.10): K5658_RS00190 (WP_221064987.1, 318 aa), K5658_RS09590 (WP_221066709.1, 128 aa)
  (1) 2-iminobutanoate + H2O = 2-oxobutanoate + NH4(+). (2) 2-iminopropanoate + H2O = pyruvate + NH4(+)
- NfnB, Malonic semialdehyde reductase (COG0778; EC 1.1.1.298): K5658_RS08265 (WP_221066470.1, 199 aa)
  3-hydroxypropanoate + NADP(+) = 3-oxopropanoate + NADPH + H(+)
- UraA, Xanthine/uracil permease (COG2233): K5658_RS13305 (WP_221063614.1, 579 aa)
Not found in this genome: YdfG (COG4221), RutF (COG1853)
